OPA3: predicted functional interactions
Reactome functional interaction network. Organism: Homo sapiens.

- OPA3 has a predicted functional interaction (classifier score) with SLIRP (0.91).